# Biosynthesis of various plant secondary metabolites - Desulfuromonas sp. DDH964
KEGG pathway deu00999
Organism: Desulfuromonas sp. DDH964 (Prokaryotes > Bacteria > Thermodesulfobacteriota > Desulfuromonas)
Genes are placed on KEGG's reference pathway by orthology. The organism may not use every step.
Class: Metabolism > Biosynthesis of other secondary metabolites

Reactions
  L-Methionine => S-Adenosyl-L-methionine. Orthophosphate + Diphosphate + S-Adenosyl-L-methionine <=> ATP + L-Methionine + H2O (R00177, EC 2.5.1.6). Catalysed by S-adenosylmethionine synthetase: DBW_2217.
  3-Dehydroshikimate => 3,5-Dehydroshikimate. 3-Dehydroshikimate + NADP+ <=> 3,5-Dehydroshikimate + NADPH + H+ (R12885, EC 1.1.1.25). Catalysed by shikimate dehydrogenase: DBW_1441.
